Chromatin organisation > nucleosome remodeling > CHD chromatin remodeling activities > CHD1-type chromatin remodeling factor (CHR5)
Setaria viridis, MapMan bin assignment (PLAZA 5.0)

Identifier: 12.4.7.1
Parent bin: Chromatin organisation > nucleosome remodeling > CHD chromatin remodeling activities

Genes assigned to this bin (1):
- LOC117845337 (protein CHROMATIN REMODELING 5)
